N-acetylneuraminate and N-acetylmannosamine degradation I in Corynebacterium pseudopelargi
Subsystem of Corynebacterium-Pseudopelargi (paromita98/RECONSTRUCTION-OF-GENOME-SCALE-METABOLIC-MODEL), a genome-scale metabolic model of Corynebacterium pseudopelargi. It holds 3 reactions.

- Neu5Ac <=> Pyruvate + N-Acetyl-D-mannosamine in the cytosol. N-Acetylneuraminate pyruvate-lyase (N-acetyl-D-mannosamine-forming) (EC 4.1.3.3), no gene assigned.
- 5-acetamido-3,5-dideoxy-D-glycero-alpha-D-galacto-non-2-ulopyranosonate <=> Pyruvate + N-Acetyl-D-mannosamine in the cytosol. N-Acetylneuraminate pyruvate-lyase (N-acetyl-D-mannosamine-forming) (EC 4.1.3.3), no gene assigned.
- 5-acetamido-3,5-dideoxy-D-glycero-beta-D-galacto-non-2-ulopyranosonate <=> Pyruvate + N-Acetyl-D-mannosamine in the cytosol. N-Acetylneuraminate pyruvate-lyase (N-acetyl-D-mannosamine-forming) (EC 4.1.3.3), no gene assigned.